UMP biosynthesis via de novo pathway in Flavobacterium alvei

Class: Pyrimidine metabolism. Proteins placed by automatic annotation (unreviewed entries).

Sub-pathway: (S)-dihydroorotate from bicarbonate
Step 1 of 3: carbamoyl-phosphate synthase (glutamine-hydrolyzing) (EC 6.3.5.5); glutaminase (EC 3.5.1.2). Genes: carA (C3L50_01580, A0A2S5AG14)
  hydrogencarbonate + L-glutamine + 2 ATP + H2O = carbamoyl phosphate + L-glutamate + 2 ADP + phosphate + 2 H(+) [RHEA:18633]
  L-glutamine + H2O = L-glutamate + NH4(+) [RHEA:15889]
Step 2 of 3: aspartate carbamoyltransferase (EC 2.1.3.2). Genes: pyrB (C3L50_10975, A0A2S5A7T8)
  carbamoyl phosphate + L-aspartate = N-carbamoyl-L-aspartate + phosphate + H(+) [RHEA:20013]

Sub-pathway: orotate from (S)-dihydroorotate (quinone route)
Step 1 of 1: dihydroorotate dehydrogenase (quinone) (EC 1.3.5.2). Genes: pyrD (C3L50_05155, A0A2S5AED9)
  (S)-dihydroorotate + a quinone = orotate + a quinol [RHEA:30187]

Sub-pathway: UMP from orotate
Step 1 of 2: orotate phosphoribosyltransferase (EC 2.4.2.10). Genes: pyrE (C3L50_00450, A0A2S5AF11)
  orotidine 5'-phosphate + diphosphate = orotate + 5-phospho-alpha-D-ribose 1-diphosphate [RHEA:10380]
Step 2 of 2: orotidine-5'-phosphate decarboxylase (EC 4.1.1.23). Genes: pyrF (C3L50_00595, A0A2S5AG50)
  orotidine 5'-phosphate + H(+) = UMP + CO2 [RHEA:11596]
